Folate biosynthesis in Entomoplasma freundtii BARC 318

Genome GCF_002804205.1 (Mycoplasmota); 3 of 9 orthologous groups present.

- NIF3, GTP cyclohydrolase II (COG0327; EC 3.5.4.16): EFREU_RS01825 (WP_100609330.1, 264 aa)
  GTP + H2O = 7,8-dihydroneopterin 3'-triphosphate + formate + H(+)
- FolC, Folylpolyglutamate synthase/Dihydrofolate synthase (COG0285; EC 6.3.2.12;EC 6.3.2.17): EFREU_RS03375 (WP_100609744.1, 389 aa)
  7,8-dihydropteroate + L-glutamate + ATP = 7,8-dihydrofolate + ADP + phosphate + H(+); (6S)-5,6,7,8-tetrahydrofolyl-(gamma-L-Glu)(n) + L-glutamate + ATP = (6S)-5,6,7,8-tetrahydrofolyl-(gamma-L-Glu)(n+1) + ADP + phosphate + H(+)
- FolA, Dihydrofolate reductase (COG0262; EC 1.5.1.3): EFREU_RS02410 (WP_100609503.1, 167 aa)
  (6S)-5,6,7,8-tetrahydrofolate + NADP(+) = 7,8-dihydrofolate + NADPH + H(+)
Not found in this genome: FolE (COG0302), FolE2 (COG1469), PhoA (COG1785), FolB (COG1539), FolK (COG0801), FolP (COG0294)
